C5-Branched dibasic acid metabolism - Sulfurimicrobium lacus skT11
KEGG pathway slac00660
Organism: Sulfurimicrobium lacus skT11 (Prokaryotes > Bacteria > Betaproteobacteria > Sulfurimicrobium)
The steps and any description are KEGG's general ones. This genome's genes are matched to them by orthology.
Only part of this genome's gene assignments is listed here.
Class: Metabolism > Carbohydrate metabolism

Isoleucine biosynthesis, pyruvate => 2-oxobutanoate (module M00535, partly present)
(1) Pyruvate => (R)-2-Methylmalate. Reaction R07399.
(2) (R)-2-Methylmalate <=> 2-Methylmaleate. (R)-2-Methylmalate <=> 2-Methylmaleate + H2O (R03896, EC 4.2.1.35). Catalysed by 3-isopropylmalate/(R)-2-methylmalate dehydratase large subunit: leuC (SKTS_12990); 3-isopropylmalate/(R)-2-methylmalate dehydratase small subunit: leuD (SKTS_13010).
(3) 2-Methylmaleate <=> D-erythro-3-Methylmalate. 2-Methylmaleate + H2O <=> D-erythro-3-Methylmalate (R03898, EC 4.2.1.35). Catalysed by 3-isopropylmalate/(R)-2-methylmalate dehydratase large subunit: leuC; 3-isopropylmalate/(R)-2-methylmalate dehydratase small subunit: leuD.
(4) D-erythro-3-Methylmalate <=> 2-Oxobutanoate. 2-Oxobutanoate + CO2 + NADH + H+ <=> D-erythro-3-Methylmalate + NAD+ (R00994, EC 1.1.1.85). Catalysed by 3-isopropylmalate dehydrogenase: leuB (SKTS_13020).

Further reactions
  Pyruvate => (S)-2-Acetolactate. (S)-2-Acetolactate + CO2 <=> 2 Pyruvate (R00226, EC 2.2.1.6). Catalysed by acetolactate synthase I/III small subunit: ilvH (SKTS_12440).
  Itaconate <=> Itaconyl-CoA. ATP + Itaconate + CoA <=> ADP + Orthophosphate + Itaconyl-CoA (R02404, EC 6.2.1.5). Catalysed by succinyl-CoA synthetase alpha subunit: SKTS_18940; succinyl-CoA synthetase beta subunit: sucC (SKTS_18930).
